Quorum sensing - Rapeseed phyllody phytoplasma
KEGG pathway rphy02024
Organism: Rapeseed phyllody phytoplasma (Prokaryotes > Bacteria > Mycoplasmatota > Phytoplasma)
Derived from the reference map by orthology, which does not show that the pathway is active here.
Only part of this genome's gene assignments is listed here.
Class: Cellular Processes > Cellular community - prokaryotes

Genes:
dppD (RP166_3780): peptide/nickel transport system ATP-binding protein [K02031]
dppA (RP166_3750): peptide/nickel transport system substrate-binding protein [K02035]
dppA (RP166_3760): peptide/nickel transport system substrate-binding protein [K02035]
dppA (RP166_3770): peptide/nickel transport system substrate-binding protein [K02035]
secA (RP166_5900): preprotein translocase subunit SecA [K03070; EC 7.4.2.8]
secY (RP166_4070): preprotein translocase subunit SecY [K03076]
ffh (RP166_7700): signal recognition particle subunit SRP54 [K03106; EC 3.6.5.4]
ftsY (RP166_7710): fused signal recognition particle receptor [K03110]
